# Bacterial chemotaxis - Pseudomonas batumici
KEGG pathway pbam02030
Organism: Pseudomonas batumici (Prokaryotes > Bacteria > other Gammaproteobacteria > Pseudomonas)
Projected from a reference pathway through KEGG orthologs, so not all of it need apply to this organism.
Only part of this genome's gene assignments is listed here.
Class: Cellular Processes > Cell motility

[Interactions and regulation (reference wiring, genes placed by orthology)]
NUH87_19595 [mcp]/NUH87_29960 [mcp] activates NUH87_09270 [cheA]/NUH87_17130 [cheA].
The complex of fliN + fliM + fliG acts indirectly on motD/motB.
Dipeptide activates NUH87_21880 [dppA].

[Genes]
fliG (NUH87_09390): flagellar motor switch protein FliG [K02410]
fliM (NUH87_09345): flagellar motor switch protein FliM [K02416]
fliN (NUH87_09340): flagellar motor switch protein FliN [K02417]
motD (NUH87_09255): chemotaxis protein MotB [K02557]
motB (NUH87_14725): chemotaxis protein MotB [K02557]
NUH87_19595: methyl-accepting chemotaxis protein [K03406]
NUH87_29960: methyl-accepting chemotaxis protein [K03406]
NUH87_09270: chemotaxis protein CheA [K03407; EC 2.7.13.3]
NUH87_17130: chemotaxis protein CheA [K03407; EC 2.7.13.3]
NUH87_21880: ABC transporter substrate-binding protein [K12368]
